Glycerolipid metabolism in Acanthisitta chloris

Class: Lipid metabolism. Proteins placed by automatic annotation (unreviewed entries).

Member: diacylglycerol kinase (ATP) (EC 2.7.1.107). Genes: N310_04289 (A0A091N7X6), N310_08672 (A0A091NDS3)
  a 1,2-diacyl-sn-glycerol + ATP = a 1,2-diacyl-sn-glycero-3-phosphate + ADP + H(+) [RHEA:10272]
  1,2-di-(9Z-octadecenoyl)-sn-glycerol + ATP = 1,2-di-(9Z-octadecenoyl)-sn-glycero-3-phosphate + ADP + H(+) [RHEA:40327]
Member: diacylglycerol kinase (ATP) (EC 2.7.1.107); ceramide kinase (EC 2.7.1.138); acylglycerol kinase (EC 2.7.1.94). Genes: N310_02666 (A0A091MSS4)
  a 1,2-diacyl-sn-glycerol + ATP = a 1,2-diacyl-sn-glycero-3-phosphate + ADP + H(+) [RHEA:10272]
  1,2-di-(9Z-octadecenoyl)-sn-glycerol + ATP = 1,2-di-(9Z-octadecenoyl)-sn-glycero-3-phosphate + ADP + H(+) [RHEA:40327]
  an N-acylsphing-4-enine + ATP = an N-acylsphing-4-enine 1-phosphate + ADP + H(+) [RHEA:17929]
  1-hexadecanoyl-sn-glycerol + ATP = 1-hexadecanoyl-sn-glycero-3-phosphate + ADP + H(+) [RHEA:43308]
  N-(hexanoyl)sphing-4-enine + ATP = N-hexanoylsphing-4-enine 1-phosphate + ADP + H(+) [RHEA:43312]
  2-(5Z,8Z,11Z,14Z-eicosatetraenoyl)-glycerol + ATP = 2-(5Z,8Z,11Z,14Z-eicosatetraenoyl)-sn-glycero-3-phosphate + ADP + H(+) [RHEA:43316]
  a 2-acylglycerol + ATP = a 2-acyl-sn-glycerol 3-phosphate + ADP + H(+) [RHEA:39847]
  1-(9Z-octadecenoyl)-sn-glycerol + ATP = 1-(9Z-octadecenoyl)-sn-glycero-3-phosphate + ADP + H(+) [RHEA:41079]
  a 1-acyl-sn-glycerol + ATP = a 1-acyl-sn-glycero-3-phosphate + ADP + H(+) [RHEA:33747]
  1-(5Z,8Z,11Z,14Z-eicosatetraenoyl)-sn-glycerol + ATP = 1-(5Z,8Z,11Z,14Z-eicosatetraenoyl)-sn-glycero-3-phosphate + ADP + H(+) [RHEA:43328]
  a monoacylglycerol + ATP = a monoacyl-sn-glycero-3-phosphate + ADP + H(+) [RHEA:19293]
Member: diacylglycerol kinase (ATP) (EC 2.7.1.107). Genes: N310_02555 (A0A091NC79)
  a 1,2-diacyl-sn-glycerol + ATP = a 1,2-diacyl-sn-glycero-3-phosphate + ADP + H(+) [RHEA:10272]
  1,2-di-(9Z-octadecenoyl)-sn-glycerol + ATP = 1,2-di-(9Z-octadecenoyl)-sn-glycero-3-phosphate + ADP + H(+) [RHEA:40327]
  1-octadecanoyl-2-(5Z,8Z,11Z,14Z-eicosatetraenoyl)-sn-glycerol + ATP = 1-octadecanoyl-2-(5Z,8Z,11Z,14Z-eicosatetraenoyl)-sn-glycero-3-phosphate + ADP + H(+) [RHEA:40323]
Member: diacylglycerol kinase (ATP) (EC 2.7.1.107). Genes: N310_05901 (A0A091MJX1)
  1,2-di-(9Z-octadecenoyl)-sn-glycerol + ATP = 1,2-di-(9Z-octadecenoyl)-sn-glycero-3-phosphate + ADP + H(+) [RHEA:40327]
  a 1,2-diacyl-sn-glycerol + ATP = a 1,2-diacyl-sn-glycero-3-phosphate + ADP + H(+) [RHEA:10272]
Member: diacylglycerol kinase (ATP) (EC 2.7.1.107). Genes: N310_05956 (A0A091MQL7)
  1,2-di-(9Z-octadecenoyl)-sn-glycerol + ATP = 1,2-di-(9Z-octadecenoyl)-sn-glycero-3-phosphate + ADP + H(+) [RHEA:40327]
  a 1,2-diacyl-sn-glycerol + ATP = a 1,2-diacyl-sn-glycero-3-phosphate + ADP + H(+) [RHEA:10272]
  1-octadecanoyl-2-(5Z,8Z,11Z,14Z-eicosatetraenoyl)-sn-glycerol + ATP = 1-octadecanoyl-2-(5Z,8Z,11Z,14Z-eicosatetraenoyl)-sn-glycero-3-phosphate + ADP + H(+) [RHEA:40323]
  1,2-didecanoyl-sn-glycerol + ATP = 1,2-didecanoyl-sn-glycero-3-phosphate + ADP + H(+) [RHEA:43428]
